Organism: Thalassospira lohafexi. Proteins placed by automatic annotation (unreviewed entries).

Sub-pathway: L-seryl-tRNA(Sec) from L-serine and tRNA(Sec)
Step 1 of 1: serine--tRNA ligase (EC 6.1.1.11). Genes: serS (COO92_04900, A0A2N3L961)
  tRNA(Ser) + L-serine + ATP = L-seryl-tRNA(Ser) + AMP + diphosphate + H(+) [RHEA:12292]
  tRNA(Sec) + L-serine + ATP = L-seryl-tRNA(Sec) + AMP + diphosphate + H(+) [RHEA:42580]

Pathway: selenocysteinyl-tRNA(Sec) biosynthesis (aminoacyl-trna biosynthesis) in Thalassospira lohafexi.
